# Glycerolipid metabolism - Heyndrickxia vini
KEGG pathway bvj00561
Organism: Heyndrickxia vini (Prokaryotes > Bacteria > Bacilli > Heyndrickxia)
Derived from the reference map by orthology, which does not show that the pathway is active here.
Only part of this genome's gene assignments is listed here.
Class: Metabolism > Lipid metabolism

[Reactions]
- 1-Acyl-sn-glycerol 3-phosphate => Phosphatidate. Phosphatidate + CoA <=> 1-Acyl-sn-glycerol 3-phosphate + Acyl-CoA (R02241, EC 2.3.1.51). Catalysed by 1-acyl-sn-glycerol-3-phosphate acyltransferase: I5776_09045.
- Glycerol => sn-Glycerol 3-phosphate. ATP + Glycerol <=> ADP + sn-Glycerol 3-phosphate (R00847, EC 2.7.1.30). Catalysed by glycerol kinase: glpK (I5776_17630).
- Acyl phosphate + sn-Glycerol 3-phosphate => 1-Acyl-sn-glycerol 3-phosphate. Acyl phosphate + sn-Glycerol 3-phosphate <=> 1-Acyl-sn-glycerol 3-phosphate + Orthophosphate (R12241, EC 2.3.1.275). Catalysed by acyl phosphate:glycerol-3-phosphate acyltransferase: plsY (I5776_10340), I5776_12430.
- 1,2-Diacyl-sn-glycerol => Phosphatidate. ATP + 1,2-Diacyl-sn-glycerol <=> ADP + Phosphatidate (R02240, EC 2.7.1.107). Catalysed by diacylglycerol kinase (ATP): I5776_19180.
- Diglucosyldiacylglycerol => Glycerophosphoglycoglycerolipid. Phosphatidylglycerol + Diglucosyldiacylglycerol <=> 1,2-Diacyl-sn-glycerol + Glycerophosphoglycoglycerolipid (R05081, EC 2.7.8.20). Catalysed by lipoteichoic acid synthase: I5776_06650, I5776_08210, I5776_09695.
- alpha-Kojibiosyldiacylglycerol => Glycerophosphoglycoglycerolipid. Phosphatidylglycerol + alpha-Kojibiosyldiacylglycerol <=> 1,2-Diacyl-sn-glycerol + Glycerophosphoglycoglycerolipid (R10849, EC 2.7.8.20). Catalysed by lipoteichoic acid synthase: I5776_06650, I5776_08210, I5776_09695.
- Glycerone => Glycerone phosphate. Phosphoenolpyruvate + Glycerone <=> Pyruvate + Glycerone phosphate (R01012, EC 2.7.1.121). Catalysed by phosphoenolpyruvate---glycerone phosphotransferase subunit DhaK: dhaK (I5776_17625); phosphoenolpyruvate---glycerone phosphotransferase subunit DhaL: dhaL (I5776_17620); phosphoenolpyruvate---glycerone phosphotransferase subunit DhaM: I5776_17615.
- D-Glyceraldehyde <=> D-Glycerate. D-Glyceraldehyde + NAD+ + H2O <=> D-Glycerate + NADH + H+ (R01752, EC 1.2.1.3). Catalysed by aldehyde dehydrogenase (NAD+): I5776_09835, I5776_14835.
- D-Glycerate => 2-Phospho-D-glycerate. D-Glycerate + ATP <=> 2-Phospho-D-glycerate + ADP (R08572, EC 2.7.1.165). Catalysed by glycerate 2-kinase: I5776_15305.
- Glycerol <=> D-Glyceraldehyde. Glycerol + NADP+ <=> D-Glyceraldehyde + NADPH + H+ (R01041, EC 1.1.1.2). Catalysed by alcohol dehydrogenase (NADP+): I5776_10780.
- Acyl-[acyl-carrier protein] => Acyl phosphate. Acyl-[acyl-carrier protein] + Orthophosphate <=> Acyl phosphate + Acyl-carrier protein (R12240, EC 2.3.1.274). Catalysed by phosphate acyltransferase: plsX (I5776_12905).
